A KEGG organism pathway
Organism: Vulpes lagopus (Arctic fox) (Eukaryotes > Animals > Mammals > Carnivora) (part 2 of 2)
The steps and any description are KEGG's general ones. This genome's genes are matched to them by orthology.

[Genes]
  CHUK (121484113): inhibitor of nuclear factor kappa-B kinase subunit alpha isoform X1 [K04467; EC 2.7.11.10]
  NFKB2 (121484137): nuclear factor NF-kappa-B p100 subunit isoform X1 [K04469]
  RAD51 (121485021): DNA repair protein RAD51 [K04482]
  TCF7L1 (121490511): transcription factor 7-like 1 isoform X1 [K04490]
  TCF7L2 (121485032): transcription factor 7-like 2 isoform X1 [K04491]
  LEF1 (121493895): lymphoid enhancer-binding factor 1 isoform X1 [K04492]
  CTBP2 (121484269): C-terminal-binding protein 2 isoform X1 [K04496; EC 1.1.1.428]
  CTBP1 (121489394): C-terminal-binding protein 1 isoform X1 [K04496; EC 1.1.1.428]
  CREBBP (121486664): CREB-binding protein [K04498; EC 2.3.1.48]
  EP300 (121490691): histone acetyltransferase p300 isoform X1 [K04498; EC 2.3.1.48]
  SMAD2 (121484675): mothers against decapentaplegic homolog 2 [K04500]
  SMAD4 (121482063): mothers against decapentaplegic homolog 4 isoform X1 [K04501]
  CCND1 (121501724): G1/S-specific cyclin-D1 [K04503]
  PPARD (121495401): peroxisome proliferator-activated receptor delta [K04504]
  RHOA (121494185): transforming protein RhoA [K04513]
  ROCK1 (121488157): rho-associated protein kinase 1 isoform X1 [K04514; EC 2.7.11.39]
  CAMK2G (121486819): calcium/calmodulin-dependent protein kinase type II subunit gamma isoform X1 [K04515; EC 2.7.11.17]
  CAMK2A (121487187): calcium/calmodulin-dependent protein kinase type II subunit alpha isoform X1 [K04515; EC 2.7.11.17]
  CAMK2B (121489104): calcium/calmodulin-dependent protein kinase type II subunit beta isoform X1 [K04515; EC 2.7.11.17]
  CAMK2D (121493044): calcium/calmodulin-dependent protein kinase type II subunit delta isoform X1 [K04515; EC 2.7.11.17]
  GNB1 (121499545): guanine nucleotide-binding protein G(I)/G(S)/G(T) subunit beta-1 [K04536]
  GNB2 (121486810): guanine nucleotide-binding protein G(I)/G(S)/G(T) subunit beta-2 [K04537]
  GNB4 (121477336): guanine nucleotide-binding protein subunit beta-4 [K04538]
  GNB5 (121485344): guanine nucleotide-binding protein subunit beta-5 [K04539]
  GNG3 (121501542): guanine nucleotide-binding protein G(I)/G(S)/G(O) subunit gamma-3 [K04540]
  GNG4 (121486114): guanine nucleotide-binding protein G(I)/G(S)/G(O) subunit gamma-4 [K04541]
  GNG5 (121488211): guanine nucleotide-binding protein G(I)/G(S)/G(O) subunit gamma-5 [K04542]
  121495222: guanine nucleotide-binding protein G(I)/G(S)/G(O) subunit gamma-5-like [K04542]
  GNG7 (121495300): guanine nucleotide-binding protein G(I)/G(S)/G(O) subunit gamma-7 [K04543]
  GNG8 (121485331): guanine nucleotide-binding protein G(I)/G(S)/G(O) subunit gamma-8 [K04544]
  121494658: LOW QUALITY PROTEIN: guanine nucleotide-binding protein G(I)/G(S)/G(O) subunit gamma-10-like [K04545]
  GNG10 (121494721): guanine nucleotide-binding protein G(I)/G(S)/G(O) subunit gamma-10 [K04545]
  GNG11 (121475018): guanine nucleotide-binding protein G(I)/G(S)/G(O) subunit gamma-11 [K04546]
  GNG13 (121488182): guanine nucleotide-binding protein G(I)/G(S)/G(O) subunit gamma-13 isoform X1 [K04547]
  GNGT1 (121475019): guanine nucleotide-binding protein G(T) subunit gamma-T1 [K04548]
  GNGT2 (121473395): guanine nucleotide-binding protein G(I)/G(S)/G(O) subunit gamma-T2 [K04549]
  BCL2L1 (121478042): bcl-2-like protein 1 [K04570]
  GNAI1 (121471255): guanine nucleotide-binding protein G(i) subunit alpha-1 [K04630]
  GNAI3 (121487463): guanine nucleotide-binding protein G(i) subunit alpha-3 [K04630]
  GNAI2 (121495419): guanine nucleotide-binding protein G(i) subunit alpha-2 [K04630]
  121477898: guanine nucleotide-binding protein G(s) subunit alpha isoform X1 [K04632]
  121477899: neuroendocrine secretory protein 55 [K04632]
  GNAQ (121484745): guanine nucleotide-binding protein G(q) subunit alpha [K04634]
  GNA11 (121495327): guanine nucleotide-binding protein subunit alpha-11 [K04635]
  GNA13 (121473119): guanine nucleotide-binding protein subunit alpha-13 [K04639]
  BMP4 (121493806): bone morphogenetic protein 4 isoform X1 [K04662]
  TGFBR1 (121495382): TGF-beta receptor type-1 isoform X1 [K04674; EC 2.7.11.30]
  SP1 (121479904): transcription factor Sp1 isoform X1 [K04684]
  121495864: cyclin-dependent kinase inhibitor 2B [K04685]
  IFNG (121491993): interferon gamma [K04687]
  RPS6KB2 (121471453): ribosomal protein S6 kinase beta-2 isoform X1 [K04688; EC 2.7.11.1]
  RPS6KB1 (121472885): ribosomal protein S6 kinase beta-1 isoform X1 [K04688; EC 2.7.11.1]
  STAT3 (121473042): signal transducer and activator of transcription 3 isoform X1 [K04692]
  PIM1 (121473740): serine/threonine-protein kinase pim-1 [K04702; EC 2.7.11.1]
  CBL (121499521): E3 ubiquitin-protein ligase CBL isoform X1 [K04707; EC 2.3.2.27]
  XIAP (121482906): E3 ubiquitin-protein ligase XIAP isoform X1 [K04725; EC 2.3.2.27]
  121480314: BH3-interacting domain death agonist-like [K04726]
  BID (121480402): BH3-interacting domain death agonist isoform X1 [K04726]
  NFKBIA (121493914): NF-kappa-B inhibitor alpha [K04734]
  RELA (121471268): transcription factor p65 isoform X1 [K04735]
  IL3RA (121482408): interleukin-3 receptor subunit alpha isoform X1 [K04737]
  CSF2RB (121491647): cytokine receptor common subunit beta isoform X1 [K04738]
  IL6R (121488271): interleukin-6 receptor subunit alpha [K05055]
  IL6ST (121496704): interleukin-6 receptor subunit beta isoform X1 [K05060]
  CSF3R (121481638): granulocyte colony-stimulating factor receptor [K05061]
  IL12RB1 (121495556): interleukin-12 receptor subunit beta-1 isoform X1 [K05063]
  IL12RB2 (121499494): interleukin-12 receptor subunit beta-2 isoform X1 [K05064]
  IL23R (121500246): interleukin 23 receptor [K05065]
  CSF2RA (121482308): granulocyte-macrophage colony-stimulating factor receptor subunit alpha isoform X1 [K05066]
  121483170: granulocyte-macrophage colony-stimulating factor receptor subunit alpha-like isoform X1 [K05066]
  IL5RA (121495137): interleukin-5 receptor subunit alpha [K05067]
  IL2RA (121496900): interleukin-2 receptor subunit alpha isoform X1 [K05068]
  IL2RB (121490488): interleukin-2 receptor subunit beta isoform X1 [K05069]
  IL2RG (121483086): cytokine receptor common subunit gamma isoform X1 [K05070]
  IL4R (121487679): interleukin-4 receptor subunit alpha isoform X1 [K05071]
  IL7R (121486166): interleukin-7 receptor subunit alpha [K05072]
  IL15RA (121496899): interleukin-15 receptor subunit alpha isoform X1 [K05074]
  IL13RA1 (121483052): interleukin-13 receptor subunit alpha-1 [K05076]
  EPOR (121494222): erythropoietin receptor [K05079]
  ERBB2 (121473120): receptor tyrosine-protein kinase erbB-2 isoform X1 [K05083; EC 2.7.10.1]
  IGF1R (121490029): insulin-like growth factor 1 receptor isoform X1 [K05087; EC 2.7.10.1]
  PDGFRB (121486777): platelet-derived growth factor receptor beta isoform X1 [K05089; EC 2.7.10.1]
  CSF1R (121487635): macrophage colony-stimulating factor 1 receptor [K05090; EC 2.7.10.1]
  KIT (121473772): mast/stem cell growth factor receptor Kit isoform X1 [K05091; EC 2.7.10.1]
  FLT3 (121498207): receptor-type tyrosine-protein kinase FLT3 isoform X1 [K05092; EC 2.7.10.1]
  FGFR2 (121484320): fibroblast growth factor receptor 2 isoform X1 [K05093; EC 2.7.10.1]
  FGFR3 (121489705): fibroblast growth factor receptor 3 isoform X1 [K05094; EC 2.7.10.1]
  FGFR4 (121488199): fibroblast growth factor receptor 4 [K05095; EC 2.7.10.1]
  FLT4 (121494999): vascular endothelial growth factor receptor 3 [K05097; EC 2.7.10.1]
  MET (121474658): hepatocyte growth factor receptor isoform X1 [K05099; EC 2.7.10.1]
  ALK (121491291): ALK tyrosine kinase receptor [K05119; EC 2.7.10.1]
  RET (121485367): proto-oncogene tyrosine-protein kinase receptor Ret isoform X1 [K05126; EC 2.7.10.1]
  IFNAR1 (121479467): interferon alpha/beta receptor 1 [K05130]
  IFNAR2 (121479519): interferon alpha/beta receptor 2 isoform X1 [K05131]
  IFNGR1 (121485259): interferon gamma receptor 1 [K05132]
  IFNGR2 (121479429): interferon gamma receptor 2 isoform X1 [K05133]
  IL6 (121474963): interleukin-6 [K05405]
  IL12A (121477529): interleukin-12 subunit alpha [K05406]
  121494194: interferon alpha-1/2 [K05414]
  121494460: interferon alpha-2-like [K05414]
  121495211: interferon alpha-1/2-like [K05414]
  121495363: interferon alpha-1/2-like [K05414]
  121495364: interferon alpha-1/2-like [K05414]
  121495366: interferon alpha-1/2-like [K05414]
  121496252: interferon alpha-1/2-like [K05414]
  121496295: interferon alpha-1/2-like [K05414]
  IL12B (121486324): interleukin-12 subunit beta [K05425]
  IL23A (121491361): interleukin 23 subunit alpha [K05426]
  IL5 (121494387): interleukin-5 [K05428]
  IL2 (121492803): interleukin-2 [K05429]
  IL4 (121496081): interleukin-4 [K05430]
  IL7 (121498816): interleukin-7 isoform X1 [K05431]
  IL13 (121495939): interleukin-13 isoform X1 [K05435]
  EPO (121488375): erythropoietin [K05437]
  VEGFA (121486776): vascular endothelial growth factor A [K05448]
  VEGFD (121483299): vascular endothelial growth factor D [K05449]
  VEGFC (121489397): vascular endothelial growth factor C [K05449]
  FLT3LG (121484866): fms-related tyrosine kinase 3 ligand [K05454]
  IGF1 (121481162): insulin-like growth factor I isoform X1 [K05459]
  HGF (121471954): hepatocyte growth factor isoform X1 [K05460]
  KITLG (121481201): kit ligand isoform X1 [K05461]
  LAMC1 (121491180): laminin subunit gamma-1 [K05635]
  LAMB1 (121501345): laminin subunit beta-1 isoform X1 [K05636]
  LAMA2 (121480664): laminin subunit alpha-2 isoform X1 [K05637]
  LAMA1 (121495728): laminin subunit alpha-1 [K05637]
  NFE2L2 (121471368): nuclear factor erythroid 2-related factor 2 [K05638]
  CDH1 (121500345): cadherin-1 [K05689]
  121500539: cadherin-1-like [K05689]
  CTNNA3 (121486782): catenin alpha-3 isoform X1 [K05691]
  CTNNA2 (121491957): catenin alpha-2 isoform X1 [K05691]
  CTNNA1 (121494415): catenin alpha-1 [K05691]
  FN1 (121480523): fibronectin isoform X1 [K05717]
  ITGB1 (121497152): integrin beta-1 isoform X1 [K05719]
  PTK2 (121498821): focal adhesion kinase 1 isoform X1 [K05725; EC 2.7.10.2]
  PLCB3 (121472045): 1-phosphatidylinositol 4,5-bisphosphate phosphodiesterase beta-3 [K05858; EC 3.1.4.11]
  PLCB2 (121476506): 1-phosphatidylinositol 4,5-bisphosphate phosphodiesterase beta-2 isoform X1 [K05858; EC 3.1.4.11]
  PLCB1 (121477755): 1-phosphatidylinositol 4,5-bisphosphate phosphodiesterase beta-1 isoform X1 [K05858; EC 3.1.4.11]
  PLCB4 (121478236): 1-phosphatidylinositol 4,5-bisphosphate phosphodiesterase beta-4 isoform X1 [K05858; EC 3.1.4.11]
  PLCG2 (121500177): 1-phosphatidylinositol 4,5-bisphosphate phosphodiesterase gamma-2 [K05859; EC 3.1.4.11]
  DLL1 (121473270): delta-like protein 1 [K06051]
  DLL3 (121485209): delta-like protein 3 [K06051]
  DLL4 (121485429): delta-like protein 4 [K06051]
  JAG1 (121478025): protein jagged-1 isoform X1 [K06052]
  HES1 (121479130): transcription factor HES-1 [K06054]
  HES5 (121500633): transcription factor HES-5 [K06055]
  121474770: LOW QUALITY PROTEIN: histone deacetylase 1-like [K06067; EC 3.5.1.98]
  HDAC2 (121491330): histone deacetylase 2 [K06067; EC 3.5.1.98]
  HDAC1 (121497459): histone deacetylase 1 [K06067; EC 3.5.1.98]
  PTCH1 (121484106): protein patched homolog 1 isoform X1 [K06225]
  SMO (121474672): smoothened homolog isoform X1 [K06226]
  SUFU (121484547): suppressor of fused homolog isoform X1 [K06229]
  GLI3 (121471819): transcriptional activator GLI3 isoform X1 [K06230]
  HHIP (121480912): hedgehog-interacting protein isoform X1 [K06231]
  COL4A2 (121477151): collagen alpha-2(IV) chain [K06237]
  COL4A1 (121477152): collagen alpha-1(IV) chain [K06237]
  COL4A5 (121482864): collagen alpha-5(IV) chain isoform X1 [K06237]
  COL4A6 (121483471): collagen alpha-6(IV) chain [K06237]
  COL4A4 (121497358): collagen alpha-4(IV) chain isoform X1 [K06237]
  COL4A3 (121497360): collagen alpha-3(IV) chain [K06237]
  LAMA5 (121477984): LOW QUALITY PROTEIN: laminin subunit alpha-5 [K06240]
  LAMA3 (121498940): laminin subunit alpha-3 isoform X1 [K06240]
  LAMA4 (121496067): laminin subunit alpha-4 isoform X1 [K06241]
  LAMB2 (121494844): laminin subunit beta-2 isoform X1 [K06243]
  LAMB3 (121492556): laminin subunit beta-3 [K06244]
  LAMB4 (121471443): laminin subunit beta-4 [K06245]
  LAMC2 (121471993): laminin subunit gamma-2 isoform X1 [K06246]
  LAMC3 (121473681): laminin subunit gamma-3 isoform X1 [K06247]
  ITGA2B (121472806): integrin alpha-IIb isoform X1 [K06476]
  ITGA2 (121486855): integrin alpha-2 [K06481]
  ITGA3 (121473441): integrin alpha-3 [K06482]
  ITGA6 (121501705): integrin alpha-6 isoform X1 [K06485]
  ITGAV (121501614): integrin alpha-V isoform X1 [K06487]
  RB1 (121476853): retinoblastoma-associated protein [K06618]
  ABL1 (121472660): tyrosine-protein kinase ABL1 isoform X1 [K06619; EC 2.7.10.2]
  E2F3 (121500795): transcription factor E2F3 [K06620]
  121495863: cyclin-dependent kinase inhibitor 2A-like isoform X1 [K06621]
  CDKN1B (121480271): cyclin-dependent kinase inhibitor 1B [K06624]
  CDKN1A (121473591): cyclin-dependent kinase inhibitor 1 [K06625]
  CCNE1 (121476479): G1/S-specific cyclin-E1 isoform X1 [K06626]
  CCNE2 (121498848): G1/S-specific cyclin-E2 isoform X1 [K06626]
  CCNA2 (121493363): cyclin-A2 [K06627]
  CCNA1 (121496639): cyclin-A1 isoform X1 [K06627]
  MDM2 (121491185): E3 ubiquitin-protein ligase Mdm2 isoform X1 [K06643; EC 2.3.2.27]
  DCC (121481790): netrin receptor DCC isoform X1 [K06765]
  FOXO1 (121496787): forkhead box protein O1 [K07201]
  MTOR (121496713): serine/threonine-protein kinase mTOR [K07203; EC 2.7.11.1]
  IKBKB (121489510): inhibitor of nuclear factor kappa-B kinase subunit beta isoform X1 [K07209; EC 2.7.11.10]
  IKBKG (121482779): NF-kappa-B essential modulator isoform X1 [K07210]
  SLC2A1 (121481063): MFS transporter, SP family, solute carrier family 2 (facilitated glucose transporter), member 1 [K07299]
  ARHGEF12 (121499725): Rho guanine nucleotide exchange factor 12 [K07532]
  GNB3 (121479877): guanine nucleotide-binding protein G(I)/G(S)/G(T) subunit beta-3 isoform X1 [K07825]
  GNG2 (121493701): guanine nucleotide-binding protein G(I)/G(S)/G(O) subunit gamma-2 [K07826]
  KRAS (121479900): GTPase KRas isoform X1 [K07827]
  NRAS (121491321): GTPase NRas [K07828]
  RALA (121471412): ras-related protein Ral-A [K07834]
  RALB (121482021): ras-related protein Ral-B [K07835]
  RAC2 (121490389): ras-related C3 botulinum toxin substrate 2 isoform X1 [K07860]
  RAC3 (121473005): ras-related C3 botulinum toxin substrate 3 isoform X1 [K07861]
  RASSF5 (121501601): ras association domain-containing protein 5 isoform X1 [K08015]
  ADCY1 (121490100): adenylate cyclase type 1 [K08041; EC 4.6.1.1]
  121492610: LOW QUALITY PROTEIN: adenylate cyclase type 1-like [K08041; EC 4.6.1.1]
  ADCY2 (121477531): adenylate cyclase type 2 [K08042; EC 4.6.1.1]
  ADCY3 (121491160): adenylate cyclase type 3 [K08043; EC 4.6.1.1]
  ADCY4 (121493259): adenylate cyclase type 4 isoform X1 [K08044; EC 4.6.1.1]
  ADCY5 (121501047): adenylate cyclase type 5 isoform X1 [K08045; EC 4.6.1.1]
  ADCY6 (121479760): adenylate cyclase type 6 isoform X1 [K08046; EC 4.6.1.1]
  ADCY7 (121497930): adenylate cyclase type 7 isoform X1 [K08047; EC 4.6.1.1]
  ADCY8 (121498514): adenylate cyclase type 8 isoform X1 [K08048; EC 4.6.1.1]
  ADCY9 (121486234): adenylate cyclase type 9 [K08049; EC 4.6.1.1]
  HIF1A (121493333): hypoxia-inducible factor 1 alpha [K08268]
  RUNX1 (121479549): runt-related transcription factor 1 [K08367]
  LPAR5 (121479718): lysophosphatidic acid receptor 5 [K08390]
  RXRA (121472690): retinoid X receptor alpha [K08524]
  RXRB (121498240): retinoid X receptor beta [K08525]
  RXRG (121472088): retinoid X receptor gamma [K08526]
  RARA (121473248): retinoic acid receptor alpha [K08527]
  RARB (121478794): retinoic acid receptor beta [K08528]
  PPARG (121494412): peroxisome proliferator-activated receptor gamma isoform X1 [K08530]
  ESR1 (121484134): estrogen receptor isoform X1 [K08550]
  ESR2 (121492392): estrogen receptor beta isoform X1 [K08551]
  AR (121482833): androgen receptor [K08557]
  RALGDS (121473707): ral guanine nucleotide dissociation stimulator isoform X1 [K08732]
  APPL1 (121494884): DCC-interacting protein 13-alpha isoform X1 [K08733]
  MLH1 (121478870): DNA mismatch repair protein Mlh1 isoform X1 [K08734]
  MSH2 (121492051): DNA mismatch repair protein Msh2 [K08735]
  MSH3 (121489321): DNA mismatch repair protein Msh3 [K08736]
  MSH6 (121490534): DNA mismatch repair protein Msh6 isoform X1 [K08737]
  121474881: cytochrome c [K08738]
  121480404: cytochrome c-like [K08738]
  121482342: cytochrome c-like [K08738]
  121488803: cytochrome c-like [K08738]
  RALBP1 (121494602): RalA-binding protein 1 [K08773]
  TGFA (121490441): protransforming growth factor alpha [K08774]
  BRCA2 (121497024): breast cancer type 2 susceptibility protein isoform X1 [K08775]
  DAPK1 (121483960): death-associated protein kinase 1 [K08803; EC 2.7.11.1]
  DAPK2 (121484328): death-associated protein kinase 2 isoform X1 [K08803; EC 2.7.11.1]
  DAPK3 (121495761): death-associated protein kinase 3 [K08803; EC 2.7.11.1]
  PIM2 (121483369): serine/threonine-protein kinase pim-2 [K08806; EC 2.7.11.1]
  ARAF (121483180): serine/threonine-protein kinase A-Raf isoform X1 [K08845; EC 2.7.11.1]
  BCR (121475390): breakpoint cluster region protein [K08878; EC 2.7.11.1]
  CEBPA (121484054): CCAAT/enhancer binding protein (C/EBP), alpha [K09055]
  HEYL (121481431): hairy/enhancer-of-split related with YRPW motif-like protein isoform X1 [K09091]
  HEY2 (121484846): hairy/enhancer-of-split related with YRPW motif protein 2 isoform X1 [K09091]
  HEY1 (121499136): hairy/enhancer-of-split related with YRPW motif protein 1 [K09091]
  EPAS1 (121491427): hypoxia-inducible factor 2 alpha [K09095]
  ARNT (121490824): aryl hydrocarbon receptor nuclear translocator [K09097]
  NCOA1 (121491530): nuclear receptor coactivator 1 isoform X1 [K09101; EC 2.3.1.48]
  CCDC6 (121487249): coiled-coil domain-containing protein 6 [K09288]
  NCOA4 (121483993): nuclear receptor coactivator 4 [K09289]
  121476874: LOW QUALITY PROTEIN: tropomyosin alpha-3 chain-like [K09290]
  TPM3 (121484774): tropomyosin alpha-3 chain isoform X1 [K09290]
  TPR (121490795): nucleoprotein TPR isoform X1 [K09291]
  TFG (121483909): protein TFG [K09292]
  PAX8 (121490644): paired box protein 8 [K09293]
  NKX3-1 (121497928): homeobox protein Nkx-3.1 [K09348]
  E2F2 (121496531): transcription factor E2F2 isoform X1 [K09389]
  SPI1 (121501353): transcription factor PU.1 [K09438]
  MITF (121495017): microphthalmia-associated transcription factor [K09455]
  HSP90B1 (121481270): heat shock protein 90kDa beta [K09487]
  EGLN2 (121484683): prolyl hydroxylase EGLN2 isoform X1 [K09592; EC 1.14.11.29]
  EGLN1 (121486802): egl nine homolog 1 isoform X1 [K09592; EC 1.14.11.29]
  EGLN3 (121493371): prolyl hydroxylase EGLN3 [K09592; EC 1.14.11.29]
  AGT (121488092): angiotensinogen [K09821]
  TRAF4 (121473018): TNF receptor-associated factor 4 [K09848]
  TRAF5 (121492435): TNF receptor-associated factor 5 [K09849]
  RASSF1 (121494626): ras association domain-containing protein 1 isoform X1 [K09850]
  CXCL8 (121473554): interleukin-8 [K10030]
  CXCL12 (121484208): stromal cell-derived factor 1 isoform X1 [K10031]
  RUNX1T1 (121498643): CBFA2/RNUX1 translocation partner 1 [K10053]
  PML (121477099): E3 SUMO-protein ligase PML [K10054; EC 2.3.2.-]
  ZBTB16 (121499289): zinc finger and BTB domain-containing protein 16 [K10055]
  JUP (121473342): junction plakoglobin [K10056]
  PMAIP1 (121481985): phorbol-12-myristate-13-acetate-induced protein 1 [K10131]
  BBC3 (121485860): bcl-2-binding component 3 [K10132]
  DDB2 (121472218): DNA damage-binding protein 2 isoform X1 [K10140]
  CCND2 (121479990): G1/S-specific cyclin-D2 [K10151]
  CCND3 (121499073): G1/S-specific cyclin-D3 isoform X1 [K10152]
  KEAP1 (121495316): kelch-like protein 19 [K10456]
  ZBTB17 (121497894): zinc finger and BTB domain-containing protein 17 [K10500]
  PTCH2 (121481639): protein patched homolog 2 isoform X1 [K11101]
  TERT (121477440): telomerase reverse transcriptase isoform X1 [K11126; EC 2.7.7.49]
  JAK1 (121499401): tyrosine-protein kinase JAK1 [K11217; EC 2.7.10.2]
  JAK3 (121494166): tyrosine-protein kinase JAK3 [K11218; EC 2.7.10.2]
  STAT1 (121480638): signal transducer and activator of transcription 1-alpha/beta [K11220]
  STAT2 (121491356): signal transducer and activator of transcription 2 isoform X1 [K11221]
  STAT4 (121480498): signal transducer and activator of transcription 4 isoform X1 [K11222]
  121473588: signal transducer and activator of transcription 5A [K11223]
  STAT5B (121472926): signal transducer and activator of transcription 5B isoform X1 [K11224]
  STAT6 (121490605): signal transducer and activator of transcription 6 [K11225]
  NCOA3 (121477795): nuclear receptor coactivator 3 isoform X1 [K11256; EC 2.3.1.48]
  PTGS2 (121497643): prostaglandin G/H synthase 2 [K11987; EC 1.14.99.1]
  SHH (121488899): sonic hedgehog protein isoform X1 [K11988]
  ARHGEF1 (121484950): Rho guanine nucleotide exchange factor 1 [K12330]
  ARHGEF11 (121485636): Rho guanine nucleotide exchange factor 11 [K12331]
  RASGRP2 (121501819): RAS guanyl-releasing protein 2 isoform X1 [K12361]
  RASGRP3 (121491177): ras guanyl-releasing protein 3 [K12362]
  RASGRP4 (121485211): RAS guanyl-releasing protein 4 [K12363]
  NOS2 (121472657): nitric oxide synthase, inducible isoform X1 [K13241; EC 1.14.13.39]
  TGFB1 (121485274): transforming growth factor beta-1 proprotein isoform X1 [K13375]
  TGFB2 (121471376): transforming growth factor beta-2 proprotein isoform X1 [K13376]
  TGFB3 (121493196): transforming growth factor beta-3 proprotein [K13377]
  IGF2 (121471414): insulin-like growth factor II isoform X1 [K13769]
  BAK1 (121497413): bcl-2 homologous antagonist/killer isoform X1 [K14021]
  EML4 (121491863): echinoderm microtubule-associated protein-like 4 [K15420]
  ARNT2 (121489451): aryl hydrocarbon receptor nuclear translocator 2 [K15589]
  BIRC2 (121500037): baculoviral IAP repeat-containing protein 2 [K16060]
  121500437: baculoviral IAP repeat-containing protein 3 [K16060]
  BIRC7 (121478287): baculoviral IAP repeat-containing protein 7/8 [K16061]
  BCL2L11 (121491466): bcl-2-like protein 11 isoform X1 [K16341]
  EDN1 (121499356): endothelin-1 [K16366]
  GLI1 (121491172): zinc finger protein GLI1 isoform X1 [K16797]
  GLI2 (121482121): zinc finger protein GLI2 [K16798]
  VEGFB (121471253): vascular endothelial growth factor B isoform X1 [K16858]
  PGF (121493888): placenta growth factor isoform X1 [K16859]
  PDGFB (121491690): platelet-derived growth factor subunit B isoform X1 [K17386]
  ROCK2 (121490634): rho-associated protein kinase 2 isoform X1 [K17388; EC 2.7.11.39]
  E2F1 (121478071): transcription factor E2F1 [K17454]
  FGF1 (121496849): fibroblast growth factor 1 isoform X1 [K18496]
  FGF2 (121493095): fibroblast growth factor 2 isoform X1 [K18497]
  KIF7 (121488658): kinesin-like protein KIF7 isoform X1 [K18806]
  PLEKHG5 (121499779): pleckstrin homology domain-containing family G member 5 [K19464]
  PRKCB (121487652): protein kinase C beta type isoform X1 [K19662; EC 2.7.11.13]
  PRKCG (121480810): protein kinase C gamma type [K19663; EC 2.7.11.13]
  NOTCH2 (121490555): neurogenic locus notch homolog protein 2 [K20994]
  NOTCH3 (121495306): neurogenic locus notch homolog protein 3 [K20995]
  NOTCH4 (121492778): neurogenic locus notch homolog protein 4 isoform X1 [K20996]
  BMP2 (121478407): bone morphogenetic protein 2 isoform X1 [K21283]
  JAG2 (121493529): protein jagged-2 isoform X1 [K21635]
  TXNRD2 (121475634): thioredoxin reductase 2, mitochondrial isoform X1 [K22182; EC 1.8.1.9]
  TXNRD1 (121492055): thioredoxin reductase 1, cytoplasmic isoform X1 [K22182; EC 1.8.1.9]
  TXNRD3 (121495155): thioredoxin reductase 3 [K22182; EC 1.8.1.9]
  FGF23 (121480100): fibroblast growth factor 23 [K22428]
  FGF21 (121484859): fibroblast growth factor 21 [K22429]
  FGF19 (121471655): fibroblast growth factor 19 [K22603]
  SMAD3 (121482745): mothers against decapentaplegic homolog 3 isoform X1 [K23605]
  121472289: glutathione S-transferase P-like [K23790; EC 2.5.1.18]
  121474755: glutathione S-transferase P [K23790; EC 2.5.1.18]
  121489250: glutathione S-transferase P-like [K23790; EC 2.5.1.18]
  121492960: glutathione S-transferase P-like [K23790; EC 2.5.1.18]
  121493582: glutathione S-transferase P-like [K23790; EC 2.5.1.18]
  121497865: glutathione S-transferase P-like [K23790; EC 2.5.1.18]
  121498757: glutathione S-transferase P-like [K23790; EC 2.5.1.18]
  121501330: glutathione S-transferase P-like [K23790; EC 2.5.1.18]

Name of this pathway: Pathways in cancer - Vulpes lagopus (Arctic fox)
KEGG pathway vlg05200
